Amino sugar and nucleotide sugar metabolism - Levilactobacillus suantsaii
KEGG pathway lsua00520
Organism: Levilactobacillus suantsaii (Prokaryotes > Bacteria > Bacilli > Levilactobacillus)
The steps and any description are KEGG's general ones. This genome's genes are matched to them by orthology.
Only part of this genome's gene assignments is listed here.
Class: Metabolism > Glycan biosynthesis and metabolism

## UDP-MurNAc biosynthesis, Fru-6P => UDP-MurNAc (module M00995, complete in this genome)
(1) D-Fructose 6-phosphate => D-Glucosamine 6-phosphate. L-Glutamine + D-Fructose 6-phosphate <=> L-Glutamate + D-Glucosamine 6-phosphate (R00768, EC 2.6.1.16). Catalysed by glutamine---fructose-6-phosphate transaminase (isomerizing): glmS (H3M12_06645).
(2) D-Glucosamine 6-phosphate <=> alpha-D-Glucosamine 1-phosphate. alpha-D-Glucosamine 1-phosphate <=> D-Glucosamine 6-phosphate (R02060, EC 5.4.2.10). Catalysed by phosphoglucosamine mutase: H3M12_06640.
(3) alpha-D-Glucosamine 1-phosphate => N-Acetyl-alpha-D-glucosamine 1-phosphate. Acetyl-CoA + alpha-D-Glucosamine 1-phosphate <=> CoA + N-Acetyl-alpha-D-glucosamine 1-phosphate (R05332, EC 2.3.1.157). Catalysed by bifunctional UDP-N-acetylglucosamine pyrophosphorylase / glucosamine-1-phosphate N-acetyltransferase: glmU (H3M12_05450).
(4) N-Acetyl-alpha-D-glucosamine 1-phosphate => UDP-N-acetyl-alpha-D-glucosamine. UTP + N-Acetyl-alpha-D-glucosamine 1-phosphate <=> Diphosphate + UDP-N-acetyl-alpha-D-glucosamine (R00416, EC 2.7.7.23). Catalysed by bifunctional UDP-N-acetylglucosamine pyrophosphorylase / glucosamine-1-phosphate N-acetyltransferase: glmU.
(5) UDP-N-acetyl-alpha-D-glucosamine => UDP-N-acetyl-3-(1-carboxyvinyl)-D-glucosamine. Phosphoenolpyruvate + UDP-N-acetyl-alpha-D-glucosamine <=> UDP-N-acetyl-3-(1-carboxyvinyl)-D-glucosamine + Orthophosphate (R00660, EC 2.5.1.7). Catalysed by UDP-N-acetylglucosamine 1-carboxyvinyltransferase: H3M12_05565, murA (H3M12_10985).
(6) UDP-N-acetyl-3-(1-carboxyvinyl)-D-glucosamine => UDP-N-acetylmuramate. UDP-N-acetylmuramate + NAD+ <=> UDP-N-acetyl-3-(1-carboxyvinyl)-D-glucosamine + NADH + H+ (R03191, EC 1.3.1.98). Catalysed by UDP-N-acetylmuramate dehydrogenase: murB (H3M12_06615). Alternatively: UDP-N-acetylmuramate + NADP+ <=> UDP-N-acetyl-3-(1-carboxyvinyl)-D-glucosamine + NADPH + H+ (R03192, EC 1.3.1.98). Catalysed by UDP-N-acetylmuramate dehydrogenase: murB.

## UDP-Glc biosynthesis, Glc => UDP-Glc (module M00549, complete in this genome)
(1) alpha-D-Glucose => alpha-D-Glucose 6-phosphate. ATP + alpha-D-Glucose <=> ADP + alpha-D-Glucose 6-phosphate (R01786, EC 2.7.1.2). Catalysed by glucokinase: H3M12_10050.
(2) alpha-D-Glucose 6-phosphate <=> D-Glucose 1-phosphate. D-Glucose 1-phosphate <=> alpha-D-Glucose 6-phosphate (R00959, EC 5.4.2.2). Catalysed by phosphoglucomutase: H3M12_00480.
(3) D-Glucose 1-phosphate <=> UDP-glucose. UTP + D-Glucose 1-phosphate <=> Diphosphate + UDP-glucose (R00289, EC 2.7.7.9). Catalysed by UTP--glucose-1-phosphate uridylyltransferase: galU (H3M12_06405).

## UDP-Gal biosynthesis, Gal => UDP-Gal (module M00554, complete in this genome)
(1) alpha-D-Galactose => alpha-D-Galactose 1-phosphate. ATP + alpha-D-Galactose <=> ADP + alpha-D-Galactose 1-phosphate (R01092, EC 2.7.1.6). Catalysed by galactokinase: H3M12_00460.
(2) alpha-D-Galactose 1-phosphate <=> UDP-alpha-D-galactose. UDP-glucose + alpha-D-Galactose 1-phosphate <=> D-Glucose 1-phosphate + UDP-alpha-D-galactose (R00955, EC 2.7.7.12). Catalysed by UDPglucose--hexose-1-phosphate uridylyltransferase: H3M12_00450.

## Further reactions
* UDP-glucose <=> UDP-alpha-D-galactose (R00291, EC 5.1.3.2). Catalysed by UDP-glucose 4-epimerase: galE (H3M12_00455).
* D-Glucosamine 6-phosphate => D-Fructose 6-phosphate. D-Glucosamine 6-phosphate + H2O <=> D-Fructose 6-phosphate + Ammonia (R00765, EC 3.5.99.6). Catalysed by glucosamine-6-phosphate deaminase: H3M12_06650.
* UDP-N-acetyl-alpha-D-glucosamine <=> UDP-N-acetyl-D-mannosamine (R00420, EC 5.1.3.14). Catalysed by UDP-N-acetylglucosamine 2-epimerase (non-hydrolysing): wecB (H3M12_07305).
* N-Acetyl-D-glucosamine 6-phosphate => D-Glucosamine 6-phosphate. N-Acetyl-D-glucosamine 6-phosphate + H2O <=> D-Glucosamine 6-phosphate + Acetate (R02059, EC 3.5.1.25). Catalysed by N-acetylglucosamine-6-phosphate deacetylase: nagA (H3M12_05890).
* Chitobiose => N-Acetyl-D-glucosamine. Chitobiose + H2O <=> 2 N-Acetyl-D-glucosamine (R00022, EC 3.2.1.52). Catalysed by hexosaminidase: H3M12_04090.
* N-Acetylmuramic acid 6-phosphate <=> N-Acetyl-D-glucosamine 6-phosphate. (R)-Lactate + N-Acetyl-D-glucosamine 6-phosphate <=> N-Acetylmuramic acid 6-phosphate + H2O (R08555, EC 4.2.1.126). Catalysed by N-acetylmuramic acid 6-phosphate etherase: murQ (H3M12_08180).
* alpha-D-Glucose 6-phosphate <=> beta-D-Fructose 6-phosphate (R02740, EC 5.3.1.9). Catalysed by glucose-6-phosphate isomerase: H3M12_06810.
* alpha-D-Glucose 6-phosphate <=> D-Fructose 6-phosphate (R13199, EC 5.3.1.9). Catalysed by glucose-6-phosphate isomerase: H3M12_06810.
* Arabinan => L-Arabinose. Arabinan + H2O <=> Arabinan + L-Arabinose (R01762, EC 3.2.1.55). Catalysed by alpha-L-arabinofuranosidase: H3M12_11590, H3M12_11610, H3M12_11650.
* D-Mannose => D-Mannose 6-phosphate. Protein N(pi)-phospho-L-histidine + D-Mannose <=> Protein histidine + D-Mannose 6-phosphate (R02630, EC 2.7.1.191). Catalysed by mannose PTS system EIIA component: H3M12_05945; mannose PTS system EIIAB component: H3M12_05950.
* D-Fructose => D-Fructose 6-phosphate. ATP + D-Fructose <=> ADP + D-Fructose 6-phosphate (R00760, EC 2.7.1.4). Catalysed by fructokinase: H3M12_03230.

## Modules complete in this genome
* UDP-Glc biosynthesis, Glc => UDP-Glc (M00549)
* UDP-Gal biosynthesis, Gal => UDP-Gal (M00554)
* UDP-GlcNAc biosynthesis, prokaryotes, Fru-6P => UDP-GlcNAc (M00909)
* UDP-MurNAc biosynthesis, Fru-6P => UDP-MurNAc (M00995)
